A KEGG organism pathway
Organism: Thermococcus litoralis (Prokaryotes > Archaea > Methanobacteriota > Thermococcus)
The steps and any description are KEGG's general ones. This genome's genes are matched to them by orthology.

[Reaction sequence 1]
1. alpha-D-Glucose => alpha-D-Glucose 6-phosphate. alpha-D-Glucose + ADP <=> alpha-D-Glucose 6-phosphate + AMP (R09085, EC 2.7.1.147). Catalysed by ADP-dependent phosphofructokinase/glucokinase: OCC_01044, OCC_09701.
2. alpha-D-Glucose 6-phosphate <=> D-Fructose 6-phosphate (R13199, EC 5.3.1.9). Catalysed by glucose-6-phosphate isomerase, archaeal: OCC_02282.
3. D-Fructose 6-phosphate => D-Fructose 1,6-bisphosphate. ADP + D-Fructose 6-phosphate <=> AMP + D-Fructose 1,6-bisphosphate (R05805, EC 2.7.1.146). Catalysed by ADP-dependent phosphofructokinase/glucokinase: OCC_01044, OCC_09701.
4. D-Fructose 1,6-bisphosphate <=> Glycerone phosphate + D-Glyceraldehyde 3-phosphate (R01068, EC 4.1.2.13). Catalysed by fructose 1,6-bisphosphate aldolase/phosphatase: OCC_05821; fructose-bisphosphate aldolase, class I: OCC_09591.
5. Glycerone phosphate <=> D-Glyceraldehyde 3-phosphate. D-Glyceraldehyde 3-phosphate <=> Glycerone phosphate (R01015, EC 5.3.1.1). Catalysed by triosephosphate isomerase (TIM): OCC_05831.
6. D-Glyceraldehyde 3-phosphate <=> 3-Phospho-D-glyceroyl phosphate. D-Glyceraldehyde 3-phosphate + Orthophosphate + NAD+ <=> 3-Phospho-D-glyceroyl phosphate + NADH + H+ (R01061, EC 1.2.1.59). Catalysed by glyceraldehyde-3-phosphate dehydrogenase (NAD(P)+) (phosphorylating): OCC_07249. Alternatively: D-Glyceraldehyde 3-phosphate + Orthophosphate + NADP+ <=> 3-Phospho-D-glyceroyl phosphate + NADPH + H+ (R01063, EC 1.2.1.59). Catalysed by glyceraldehyde-3-phosphate dehydrogenase (NAD(P)+) (phosphorylating): OCC_07249.
7. 3-Phospho-D-glyceroyl phosphate <=> 3-Phospho-D-glycerate. ATP + 3-Phospho-D-glycerate <=> ADP + 3-Phospho-D-glyceroyl phosphate (R01512, EC 2.7.2.3). Catalysed by phosphoglycerate kinase: OCC_09511.
- Alternative to steps 6-7: D-Glyceraldehyde 3-phosphate => 3-Phospho-D-glycerate. D-Glyceraldehyde 3-phosphate + H2O + 2 Oxidized ferredoxin <=> 3-Phospho-D-glycerate + 2 H+ + 2 Reduced ferredoxin (R07159, EC 1.2.7.6). Catalysed by glyceraldehyde-3-phosphate dehydrogenase (ferredoxin): OCC_05826.
8. 3-Phospho-D-glycerate <=> 2-Phospho-D-glycerate. 2-Phospho-D-glycerate <=> 3-Phospho-D-glycerate (R01518, EC 5.4.2.11, 5.4.2.12). Catalysed by 2,3-bisphosphoglycerate-dependent phosphoglycerate mutase: OCC_04777; 2,3-bisphosphoglycerate-independent phosphoglycerate mutase: OCC_11994.
9. 2-Phospho-D-glycerate <=> Phosphoenolpyruvate. 2-Phospho-D-glycerate <=> Phosphoenolpyruvate + H2O (R00658, EC 4.2.1.11). Catalysed by enolase 1/2/3: OCC_03612, eno (OCC_11115).
10. Phosphoenolpyruvate => Pyruvate. ATP + Pyruvate <=> ADP + Phosphoenolpyruvate (R00200, EC 2.7.1.40). Catalysed by pyruvate kinase: OCC_05009.

[Reaction sequence 2]
1. Oxaloacetate => Phosphoenolpyruvate. GTP + Oxaloacetate <=> GDP + Phosphoenolpyruvate + CO2 (R00431, EC 4.1.1.32). Catalysed by phosphoenolpyruvate carboxykinase (GTP): OCC_11542. Alternatively: ITP + Oxaloacetate <=> IDP + Phosphoenolpyruvate + CO2 (R00726, EC 4.1.1.32). Catalysed by phosphoenolpyruvate carboxykinase (GTP): OCC_11542.
2. Phosphoenolpyruvate <=> 2-Phospho-D-glycerate. Reaction R00658 (OCC_03612, eno), as in step 9 of reaction sequence 1.
3. 2-Phospho-D-glycerate <=> 3-Phospho-D-glycerate. Reaction R01518 (OCC_04777, OCC_11994), as in step 8 of reaction sequence 1.
4. 3-Phospho-D-glycerate <=> 3-Phospho-D-glyceroyl phosphate. Reaction R01512 (OCC_09511), as in step 7 of reaction sequence 1.
5. 3-Phospho-D-glyceroyl phosphate <=> D-Glyceraldehyde 3-phosphate. Reaction R01061 (OCC_07249), as in step 6 of reaction sequence 1. Alternatively: Reaction R01063 (OCC_07249), as in step 6 of reaction sequence 1.
6. D-Glyceraldehyde 3-phosphate <=> Glycerone phosphate. Reaction R01015 (OCC_05831), as in step 5 of reaction sequence 1.
7. Glycerone phosphate + D-Glyceraldehyde 3-phosphate <=> D-Fructose 1,6-bisphosphate. Reaction R01068 (OCC_05821, OCC_09591), as in step 4 of reaction sequence 1.
8. D-Fructose 1,6-bisphosphate => D-Fructose 6-phosphate. D-Fructose 1,6-bisphosphate + H2O <=> D-Fructose 6-phosphate + Orthophosphate (R00762, EC 3.1.3.11). Catalysed by fructose 1,6-bisphosphate aldolase/phosphatase: OCC_05821.

[Further reactions]
- Pyruvate <=> Acetyl-CoA. 2 Reduced ferredoxin + Acetyl-CoA + CO2 + 2 H+ <=> 2 Oxidized ferredoxin + Pyruvate + CoA (R01196, EC 1.2.7.1, 1.2.7.11). Catalysed by pyruvate ferredoxin oxidoreductase alpha subunit: porA (OCC_07476); pyruvate ferredoxin oxidoreductase beta subunit: OCC_07471; pyruvate ferredoxin oxidoreductase delta subunit: porD (OCC_07481); 2-oxoglutarate/2-oxoacid ferredoxin oxidoreductase subunit alpha: OCC_04113, OCC_04128, OCC_12381; 2-oxoglutarate/2-oxoacid ferredoxin oxidoreductase subunit beta: OCC_04108, OCC_04123, OCC_12386; 2-oxoisovalerate/pyruvate ferredoxin oxidoreductase gamma subunit: OCC_07501.
- beta-D-Glucose <=> beta-D-Glucose 6-phosphate. beta-D-Glucose + ADP <=> beta-D-Glucose 6-phosphate + AMP (R09086, EC 2.7.1.147). Catalysed by ADP-dependent phosphofructokinase/glucokinase: OCC_01044, OCC_09701.
- alpha-D-Glucose 6-phosphate <=> beta-D-Glucose 6-phosphate (R02739, EC 5.3.1.9). Catalysed by glucose-6-phosphate isomerase, archaeal: OCC_02282.
- alpha-D-Glucose 6-phosphate <=> beta-D-Fructose 6-phosphate (R02740, EC 5.3.1.9). Catalysed by glucose-6-phosphate isomerase, archaeal: OCC_02282.
- D-Glyceraldehyde 3-phosphate => 3-Phospho-D-glycerate. D-Glyceraldehyde 3-phosphate + NADP+ + H2O <=> 3-Phospho-D-glycerate + NADPH + H+ (R01058, EC 1.2.1.90). Catalysed by glyceraldehyde-3-phosphate dehydrogenase [NAD(P)+]: OCC_12546.
- D-Glyceraldehyde 3-phosphate => 3-Phospho-D-glycerate. D-Glyceraldehyde 3-phosphate + NAD+ + H2O <=> 3-Phospho-D-glycerate + NADH + H+ (R10860, EC 1.2.1.90). Catalysed by glyceraldehyde-3-phosphate dehydrogenase [NAD(P)+]: OCC_12546.
- Pyruvate <=> Phosphoenolpyruvate. ATP + Pyruvate + H2O <=> AMP + Phosphoenolpyruvate + Orthophosphate (R00199, EC 2.7.9.2). Catalysed by pyruvate, water dikinase: OCC_09811.
- Acetyl-CoA => Acetate. ATP + Acetate + CoA <=> ADP + Acetyl-CoA + Orthophosphate (R00229, EC 6.2.1.13). Catalysed by acetate---CoA ligase (ADP-forming) subunit alpha: OCC_00222, OCC_05204, OCC_09471, OCC_10659, OCC_11562; acetate---CoA ligase (ADP-forming) subunit beta: OCC_00190, OCC_09466.
- D-Glucose 1-phosphate <=> alpha-D-Glucose 6-phosphate (R00959, EC 5.4.2.2). Catalysed by phosphomannomutase / phosphoglucomutase: OCC_09676.

[Compounds on the reference map, across all species]
Pyruvate; Acetyl-CoA; D-Glucose; Acetate; Oxaloacetate; Thiamin diphosphate; Phosphoenolpyruvate; Acetaldehyde; D-Fructose 6-phosphate; D-Glucose 1-phosphate; Glycerone phosphate; D-Glyceraldehyde 3-phosphate; (S)-Lactate; 3-Phospho-D-glycerate; beta-D-Glucose; 3-Phospho-D-glyceroyl phosphate; alpha-D-Glucose; D-Fructose 1,6-bisphosphate; Ethanol; 2-Phospho-D-glycerate; alpha-D-Glucose 6-phosphate; 2,3-Bisphospho-D-glycerate; beta-D-Glucose 6-phosphate; Salicin; 2-(alpha-Hydroxyethyl)thiamine diphosphate; Arbutin; Arbutin 6-phosphate; Salicin 6-phosphate; Enzyme N6-(lipoyl)lysine; Enzyme N6-(dihydrolipoyl)lysine; [Dihydrolipoyllysine-residue acetyltransferase] S-acetyldihydrolipoyllysine

The pathway described above: Glycolysis / Gluconeogenesis - Thermococcus litoralis
KEGG pathway tlt00010
Class: Metabolism > Carbohydrate metabolism

Glycolysis is the process of converting glucose into pyruvate and generating small amounts of ATP (energy) and NADH (reducing power). It is a central pathway that produces important precursor metabolites: six-carbon compounds of glucose-6P and fructose-6P and three-carbon compounds of glycerone-P, glyceraldehyde-3P, glycerate-3P, phosphoenolpyruvate, and pyruvate. Acetyl-CoA, another important precursor metabolite, is produced by oxidative decarboxylation of pyruvate. When the enzyme genes of this pathway are examined in completely sequenced genomes, the reaction steps of three-carbon compounds from glycerone-P to pyruvate form a conserved core module, which is found in almost all organisms and which sometimes contains operon structures in bacterial genomes. Gluconeogenesis is a synthesis pathway of glucose from noncarbohydrate precursors. It is essentially a reversal of glycolysis with minor variations of alternative paths.

[Modules complete in this genome]
- Glycolysis, core module involving three-carbon compounds (M00002)
- Gluconeogenesis, oxaloacetate => fructose-6P (M00003)
- Glycolysis (Embden-Meyerhof pathway), glucose => pyruvate (M00001)
- Pyruvate oxidation, pyruvate => acetyl-CoA (M00307)

[Related pathways]
- Citrate cycle (TCA cycle); Pentose phosphate pathway; Starch and sucrose metabolism; Pyruvate metabolism; Propanoate metabolism; Carbon fixation by Calvin cycle
